EMBL GEMs Bifidobacterium bohemicum DSM 22767: Folate Metabolism
Organism: Bifidobacterium bohemicum DSM 22767
9 reactions and 4 genes.
The model file names no subsystems; reactions are grouped by the subsystem or pathway that their identifiers have in BiGG, VMH, KEGG or MetaCyc, so a group may be only a fragment of its pathway.

1. Folate reductase, EC 1.5.1.3
   Nicotinamide adenine dinucleotide phosphate - reduced + Folate => 7,8-Dihydrofolate + Nicotinamide adenine dinucleotide phosphate  (cytosol)
   Genes: WP_033521807.1

2. Formate-tetrahydrofolate ligase, EC 6.3.4.3
   ATP + Formate + 5,6,7,8-Tetrahydrofolate => 10-Formyltetrahydrofolate + ADP + Phosphate  (cytosol)
   Genes: WP_033521578.1

3. Methenyltetrahydrofolate cyclohydrolase, EC 3.5.4.9
   H2O + 5,10-Methenyltetrahydrofolate <=> 10-Formyltetrahydrofolate + H+  (cytosol)
   Genes: WP_033520374.1 or WP_033521578.1

4. Glycolaldehyde dehydrogenase, EC 1.2.1.21
   Glycolaldehyde + H2O + Nicotinamide adenine dinucleotide => Glycolate + 2 H+ + Nicotinamide adenine dinucleotide - reduced  (cytosol)

5. Methylenetetrahydrofolate dehydrogenase (NADP), EC 1.5.1.5
   5,10-Methylenetetrahydrofolate + Nicotinamide adenine dinucleotide phosphate <=> 5,10-Methenyltetrahydrofolate + Nicotinamide adenine dinucleotide phosphate - reduced  (cytosol)
   Genes: WP_033520374.1

6. Methylenetetrahydrofolate dehydrogenase  NAD, EC 1.5.1.15
   5,10-Methylenetetrahydrofolate + Nicotinamide adenine dinucleotide => 5,10-Methenyltetrahydrofolate + Nicotinamide adenine dinucleotide - reduced  (cytosol)
   Genes: WP_033520374.1

7. 5,10-methylenetetrahydrofolate reductase (NADH), EC 1.5.1.20
   2 H+ + 5,10-Methylenetetrahydrofolate + Nicotinamide adenine dinucleotide - reduced => 5-Methyltetrahydrofolate + Nicotinamide adenine dinucleotide  (cytosol)
   Genes: WP_033520255.1

8. 5,10-methylenetetrahydrofolate reductase (NADH), EC 1.5.1.20
   H+ + 5,10-Methylenetetrahydrofolate + Nicotinamide adenine dinucleotide - reduced => 5-Methyltetrahydrofolate + Nicotinamide adenine dinucleotide  (cytosol)
   Genes: WP_033520255.1

9. 5 10 methylenetetrahydrofolatereductase  NADPH, EC 1.5.1.20
   2 H+ + 5,10-Methylenetetrahydrofolate + Nicotinamide adenine dinucleotide phosphate - reduced => 5-Methyltetrahydrofolate + Nicotinamide adenine dinucleotide phosphate  (cytosol)
   Genes: WP_033520255.1